Pathway: Lysine degradation - Corynebacterium maris
KEGG pathway cmd00310
Organism: Corynebacterium maris (Prokaryotes > Bacteria > Actinomycetota > Corynebacterium)
The steps and any description are KEGG's general ones. This genome's genes are matched to them by orthology.
Class: Metabolism > Amino acid metabolism

## Reactions
* 5-Oxopentanoate <=> Glutarate. 5-Oxopentanoate + NAD+ + H2O <=> Glutarate + NADH + H+ (R02401, EC 1.2.1.20). Catalysed by succinate-semialdehyde dehydrogenase / glutarate-semialdehyde dehydrogenase: gabD2 (B841_00400), B841_00445, B841_00610, B841_12595.
* Acetoacetyl-CoA => Acetyl-CoA. 2 Acetyl-CoA <=> CoA + Acetoacetyl-CoA (R00238, EC 2.3.1.9). Catalysed by acetyl-CoA C-acetyltransferase: B841_00385, B841_00720, B841_01960, B841_10155.
* Enzyme N6-(dihydrolipoyl)lysine => Enzyme N6-(lipoyl)lysine. Enzyme N6-(dihydrolipoyl)lysine + NAD+ <=> Enzyme N6-(lipoyl)lysine + NADH + H+ (R07618, EC 1.8.1.4). Catalysed by dihydrolipoyl dehydrogenase: B841_01825.
* 4-Trimethylammoniobutanal => 4-Trimethylammoniobutanoate. 4-Trimethylammoniobutanal + NAD+ + H2O <=> 4-Trimethylammoniobutanoate + NADH + H+ (R03283, EC 1.2.1.3). Catalysed by aldehyde dehydrogenase (NAD+): B841_09460, B841_12580.
